L-histidine biosynthesis in Fusobacterium necrogenes

Class: Amino-acid biosynthesis. Proteins placed by automatic annotation (unreviewed entries).

Sub-pathway: L-histidine from 5-phospho-alpha-D-ribose 1-diphosphate
Step 8 of 9: histidinol-phosphatase (EC 3.1.3.15). Genes: NCTC10723_00735 (A0A377GWF4)
  L-histidinol phosphate + H2O = L-histidinol + phosphate [RHEA:14465]
